Monoterpene biosynthesis

Organism: Lactuca sativa
Source: Plant Reactome R-LSA-1119274; GO: monoterpene biosynthetic process (GO:0043693)

Inferred computationally, by protein orthology, from the curated rice pathway; names of forms and residue numbers follow that pathway's proteins.

Part of: Secondary metabolism

Steps:

Step 1. (-)-(4S)-limonene synthase (plastid)
GPP => (-)-limonene + PPi
Takes place in: plastid stroma
Enzyme or catalyst: gene-LSAT_6X92500, (4S)-limonene synthase activity (EC 4.2.3.16)
Where:
  GPP = geranyl diphosphate
  (-)-limonene = (4S)-limonene

Genes (1): gene-LSAT_6X92500